Pathway: Penicillin and cephalosporin biosynthesis - Isoptericola dokdonensis
KEGG pathway ido00311
Organism: Isoptericola dokdonensis (Prokaryotes > Bacteria > Actinomycetota > Isoptericola)
Genes are placed on KEGG's reference pathway by orthology. The organism may not use every step.
Class: Metabolism > Biosynthesis of other secondary metabolites

Reactions
- Cephalosporin C => Deacetylcephalosporin C. Cephalosporin C + H2O <=> Deacetylcephalosporin C + Acetate (R03062, EC 3.1.1.41). Catalysed by cephalosporin-C deacetylase: axeA (I598_3177).
- Penicillin => 6-Aminopenicillanate. Penicillin + H2O <=> Carboxylate + 6-Aminopenicillanate (R02170, EC 3.5.1.11). Catalysed by penicillin G amidase: acyII (I598_1666), quiP (I598_3154).
